One subsystem of 2804917.10 (emmamglass/ProbioticsAndWomensHealth), a genome-scale metabolic model of Corynebacterium pseudokroppenstedtii: 3 reactions and 5 genes.
The model file names no subsystems; reactions are grouped by the subsystem or pathway that their identifiers have in BiGG, VMH, KEGG or MetaCyc, so a group may be only a fragment of its pathway.
The model names genes by KEGG entries, such as mvq:MYVA_4007. These are probably homologs, not this organism's own genes.

1. Acyl-Coa Oxidase, EC 1.3.3.6
   Myristoyl-CoA + O2 -> H2O2 + (2E)-Tetradecenoyl-CoA  (cytosol)
   Genes: mvq:MYVA_4007 or rrs:RoseRS_2972 or ckp:ckrop_1641

2. Acyl-Coa Oxidase, EC 1.3.3.6
   Palmitoyl-CoA + O2 -> H2O2 + (2E)-Hexadecenoyl-CoA  (cytosol)
   Genes: mvq:MYVA_4007 or rrs:RoseRS_2972 or ckp:ckrop_1641

3. Acyl-Coa Oxidase, EC 1.3.3.6
   Hexanoyl-CoA + O2 -> H2O2 + (2E)-Hexenoyl-CoA  (cytosol)
   Genes: mvq:MYVA_4007 or amt:Amet_3091 or rrs:RoseRS_2972 or ckp:ckrop_1641 or ctc:CTC_01387

Genes: mvq:MYVA_4007, rrs:RoseRS_2972, ckp:ckrop_1641, amt:Amet_3091, ctc:CTC_01387

Subsystem: fatty acid beta-oxidation II (peroxisome)